Organism: Streptomyces marincola. Proteins placed by automatic annotation (unreviewed entries).

Member: apolipoprotein N-acyltransferase (EC 2.3.1.269). Genes: lnt (CAG99_25765, A0A1W7D460)
  N-terminal S-1,2-diacyl-sn-glyceryl-L-cysteinyl-[lipoprotein] + a glycerophospholipid = N-acyl-S-1,2-diacyl-sn-glyceryl-L-cysteinyl-[lipoprotein] + a 2-acyl-sn-glycero-3-phospholipid + H(+) [RHEA:48228]

Pathway: lipoprotein biosynthesis (N-acyl transfer) (protein modification) in Streptomyces marincola.
